# Viral life cycle - HIV-1 - Micromonospora sagamiensis
KEGG pathway msag03250
Organism: Micromonospora sagamiensis (Prokaryotes > Bacteria > Actinomycetota > Micromonospora)
Projected from a reference pathway through KEGG orthologs, so not all of it need apply to this organism.
Class: Genetic Information Processing > Information processing in viruses

Genes:
  GCM10017556_24870: peptidyl-prolyl cis-trans isomerase [K03767; EC 5.2.1.8]
